Organism: Anaplasma phagocytophilum HZ, genome GCF_000013125.1 (Alphaproteobacteria); 10 of 21 orthologous groups of one pathway present.

- TufA, Translation elongation factor EF-Tu, a GTPase (COG0050): APH_RS01210 (WP_011450413.1, 393 aa)
- Pth, Peptidyl-tRNA hydrolase (COG0193; EC 3.1.1.29): APH_RS05270 (WP_011451322.1, 183 aa)
- PrfA, Protein chain release factor RF1 (COG0216): APH_RS01850 (WP_011450546.1, 359 aa)
- Efp, Translation elongation factor P (EF-P)/translation initiation factor 5A (eIF-5A) (COG0231): APH_RS02355 (WP_011450660.1, 188 aa)
- Tsf, Translation elongation factor EF-Ts (COG0264): APH_RS01755 (WP_011450526.1, 287 aa)
- InfC, Translation initiation factor IF-3 (COG0290): APH_RS05100 (WP_011451289.1, 172 aa)
- InfA, Translation initiation factor IF-1 (COG0361): APH_RS01740 (WP_011450523.1, 81 aa)
- FusA, Translation elongation factor EF-G, a GTPase (COG0480): APH_RS01995 (WP_011450574.1, 75 aa), APH_RS04105 (WP_011451103.1, 690 aa)
- InfB, Translation initiation factor IF-2, a GTPase (COG0532): APH_RS01985 (WP_011450572.1, 823 aa)
- PrfB, Protein chain release factor PrfB (COG1186): APH_RS02105 (WP_155237510.1, 376 aa)
Not found in this genome: SUI1 (COG0023), SUI2 (COG1093), GCD2 (COG1184), eRF1 (COG1503), GCD7 (COG1601), TIF6 (COG1976), EFB1 (COG2092), SelB (COG3276), PrfC (COG4108), TEF1 (COG5256), GCD11 (COG5257)

Pathway or system: Translation factors.
